SPP1
Organism: Equus caballus

Receptors in cell-cell communication lists:
- CD44 (CD44 antigen): listed by ConnectomeDB2025; inferred from the human pair; PMID 10657301, 11825898, 12377945, 39095854
- ITGA4: listed by ConnectomeDB2025; inferred from the human pair; PMID 19417209
- ITGA5: listed by ConnectomeDB2025; inferred from the human pair; PMID 39721032
- ITGA8: listed by ConnectomeDB2025; inferred from the human pair; PMID 35414038
- ITGA9: listed by ConnectomeDB2025; inferred from the human pair; PMID 10593924, 16005200, 19417209
- ITGAV: listed by ConnectomeDB2025; inferred from the human pair; PMID 10835423, 16005200, 7592829
- ITGB1: listed by ConnectomeDB2025; inferred from the human pair; PMID 16005200, 19417209, 35414038, 39721032, 7592829
- ITGB3: listed by ConnectomeDB2025; inferred from the human pair; PMID 16005200, 7592829
- ITGB5: listed by ConnectomeDB2025; inferred from the human pair; PMID 16005200, 7592829
- ITGB6: listed by ConnectomeDB2025; inferred from the human pair; PMID 16005200